Organism: Marinobacter nauticus VT8. Proteins placed by automatic annotation (unreviewed entries).

Sub-pathway: L-glutamate 5-semialdehyde from L-glutamate
Step 1 of 2: glutamate 5-kinase (EC 2.7.2.11). Genes: proB (Maqu_0858, A1TYY5)
  L-glutamate + ATP = L-glutamyl 5-phosphate + ADP [RHEA:14877]

Sub-pathway: L-proline from L-glutamate 5-semialdehyde
Step 1 of 1: pyrroline-5-carboxylate reductase (EC 1.5.1.2). Genes: proC (Maqu_0535, A1TY17)
  L-proline + NAD(+) = (S)-1-pyrroline-5-carboxylate + NADH + 2 H(+) [RHEA:14105]
  L-proline + NADP(+) = (S)-1-pyrroline-5-carboxylate + NADPH + 2 H(+) [RHEA:14109]

Pathway: L-proline biosynthesis (amino-acid biosynthesis) in Marinobacter nauticus VT8.
